Carbohydrate-active enzymes of one genome, by CAZy family (locus or protein name [GenBank protein]).
Glycoside Hydrolases (GH) in 38 proteins; GlycosylTransferases (GT) in 47 proteins; Polysaccharide Lyases (PL) in 5 proteins; Carbohydrate Esterases (CE) in 4 proteins; Carbohydrate-Binding Modules (CBM) in 7 proteins

GH1
  MALG_02837 [AKO97991.1]
GH2
  MALG_00055 [AKO95273.1]
GH3
  MALG_01895 [AKO97064.1]
GH13
  MALG_01795 [AKO96967.1]
  MALG_02976 [AKO98126.1]
GH23
  MALG_04659 [AKO99787.1]
  MALG_03407 [AKO98551.1]
  MALG_01747 [AKO96919.1]
  MALG_03712 [AKO98849.1]
  MALG_00543 [AKO95738.1]
  MALG_04803 [AKO99930.1]
  MALG_03303 [AKO98447.1]
  MALG_04664 [AKO99792.1]
  MALG_03717 [AKO98854.1]
GH24
  MALG_02464 [AKO97628.1]
GH31
  MALG_00051 [AKO95269.1]
GH36
  MALG_02108 [AKO97276.1]
GH42
  MALG_04091 [AKO99222.1]
  MALG_02113 [AKO97281.1]
GH43+CBM91
  MALG_03975 [AKO99108.1]
GH51
  MALG_04468 [AKO99597.1]
GH63
  MALG_03905 [AKO99039.1]
GH77
  MALG_01983 [AKO97152.1]
GH102
  MALG_03592 [AKO98735.1]
GH103
  MALG_02061 [AKO97229.1]
  MALG_00863 [AKO96057.1]
  MALG_01499 [AKO96683.1]
  MALG_01505 [AKO96689.1]
  MALG_03179 [AKO98323.1]
GH108
  MALG_01930 [AKO97099.1]
GH154
  MALG_04075 [AKO99206.1]
GH176
  MALG_05036 [AKP00164.1]
GH188
  MALG_04984 [AKP00112.1]
GHnc
  MALG_03000 [AKO98149.1]
  MALG_00815 [AKO96010.1]
  MALG_04563 [AKO99691.1]
GT2
  MALG_02578 (fragment) [AKO97742.1]
  MALG_03345 [AKO98489.1]
  MALG_03340 [AKO98484.1]
  MALG_05072 [AKP00199.1]
  MALG_03182 [AKO98326.1]
  MALG_03348 [AKO98492.1]
  MALG_02777 [AKO97932.1]
  MALG_02167 [AKO97334.1]
  MALG_05039 [AKP00167.1]
  MALG_05053 [AKP00180.1]
  MALG_02905 [AKO98058.1]
GT4
  MALG_03349 [AKO98493.1]
  MALG_03298 [AKO98442.1]
  MALG_02568 [AKO97732.1]
  MALG_03300 [AKO98444.1]
  MALG_02576 [AKO97740.1]
  MALG_04960 [AKP00088.1]
  MALG_02570 [AKO97734.1]
  MALG_00362 [AKO95567.1]
  MALG_02564 (fragment) [AKO97728.1]
  MALG_02519 [AKO97683.1]
  MALG_03185 [AKO98329.1]
  MALG_03339 [AKO98483.1]
  MALG_04959 [AKP00087.1]
  MALG_05037 [AKP00165.1]
GT5
  MALG_01981 [AKO97150.1]
GT8
  MALG_04604 [AKO99732.1]
GT14
  MALG_03187 [AKO98331.1]
  MALG_03253 [AKO98397.1]
GT19
  MALG_01764 [AKO96936.1]
GT26
  MALG_03437 [AKO98581.1]
  MALG_03336 [AKO98480.1]
GT28
  MALG_01070 [AKO96258.1]
GT30
  MALG_00656 [AKO95851.1]
  MALG_03114 [AKO98259.1]
GT35
  MALG_01978 (fragment) [AKO97147.1]
GT51
  MALG_03459 [AKO98602.1]
  MALG_01550 [AKO96729.1]
  MALG_03223 [AKO98367.1]
  MALG_03109 [AKO98254.1]
GT81
  MALG_02975 [AKO98125.1]
GT107+GT107
  MALG_02433 [AKO97597.1]
GT119
  MALG_00171 [AKO95384.1]
  MALG_01069 [AKO96257.1]
GTnc
  MALG_05074 [AKP00201.1]
  MALG_02306 [AKO97470.1]
  MALG_02304 [AKO97468.1]
PL5
  MALG_02784 [AKO97939.1]
PL15
  MALG_02151 [AKO97319.1]
  MALG_03923 [AKO99057.1]
PL22
  MALG_04276 [AKO99406.1]
CE4
  MALG_04352 [AKO99481.1]
CE9
  MALG_04830 [AKO99957.1]
  MALG_04277 [AKO99407.1]
CE11
  MALG_01079 [AKO96267.1]
CBM32+PL7
  MALG_02966 [AKO98116.1]
CBM48+GH13
  MALG_01979 [AKO97148.1]
  MALG_01982 [AKO97151.1]
CBM50
  MALG_01311 [AKO96496.1]
  MALG_03263 [AKO98407.1]
CBM50+CBM50
  MALG_02324 [AKO97488.1]

Together, these records describe Marinovum algicola DG 898.